MapMan bin: Lipid metabolism > glycerolipid biosynthesis > phosphatidylglycerol > phosphatidylglycerophosphate synthase (PGPS)
Species: Populus trichocarpa
Database: MapMan bin assignment (PLAZA 5.0)
Identifier: 5.2.7.2
Parent bin: Lipid metabolism > glycerolipid biosynthesis > phosphatidylglycerol

Genes assigned to this bin (2):
- LOC7469782 (CDP-diacylglycerol--glycerol-3-phosphate 3-phosphatidyltransferase 2)
- LOC7489616 (CDP-diacylglycerol--glycerol-3-phosphate 3-phosphatidyltransferase 2)
